Aflatoxin biosynthesis in Drosophila grimshawi
Subsystem of Path2Models BMID000000141261, a genome-scale metabolic model of Drosophila grimshawi. It holds 1 reaction and 1 gene.
The model assigns no subsystems; reactions are grouped by the KEGG pathway of their KEGG reaction, so a group may be only a fragment of its pathway. Arrows are two-way because the pipeline did not curate directions.

1. Acetyl-CoA:carbon-dioxide ligase (ADP-forming) (MNXR358_i), EC 6.4.1.2
   H(+) + malonyl-CoA(5-) + ADP + phosphate <=> acetyl-CoA(4-) + ATP + bicarbonate  (intracellular)
   Genes: Dgri_GH19996